Nitrogen metabolism - Campylobacter sp. RM16704
KEGG pathway camr00910
Organism: Campylobacter sp. RM16704 (Prokaryotes > Bacteria > Campylobacterota > Campylobacter)
The steps and any description are KEGG's general ones. This genome's genes are matched to them by orthology.
Class: Metabolism > Energy metabolism

Reactions:
* Nitrite => Ammonia. Ammonia + 2 H2O + 6 Ferricytochrome c <=> Nitrite + 6 Ferrocytochrome c + 6 H+ (R05712, EC 1.7.2.2). Catalysed by nitrite reductase (cytochrome c-552): nrfA (CAQ16704_1011); cytochrome c nitrite reductase small subunit: nrfH (CAQ16704_1010).
* Ammonia => L-Glutamine. ATP + L-Glutamate + Ammonia <=> ADP + Orthophosphate + L-Glutamine (R00253, EC 6.3.1.2). Catalysed by glutamine synthetase: glnA (CAQ16704_0999).
* L-Glutamate <=> Ammonia. L-Glutamate + NADP+ + H2O <=> 2-Oxoglutarate + Ammonia + NADPH + H+ (R00248, EC 1.4.1.4). Catalysed by glutamate dehydrogenase (NADP+): gdhA (CAQ16704_1302).
* CO2 => HCO3-. HCO3- + H+ <=> CO2 + H2O (R10092, EC 4.2.1.1). Catalysed by carbonic anhydrase: cynT (CAQ16704_1507); carbonic anhydrase: cah (CAQ16704_1518).
* 2-Nitropropane => Nitrite. Ethylnitronate + Oxygen + Reduced FMN <=> Acetaldehyde + Nitrite + FMN + H2O (R00025, EC 1.13.12.16). Catalysed by nitronate monooxygenase: npd (CAQ16704_0655).
* Nitrile => Ammonia. Nitrile + 2 H2O <=> Carboxylate + Ammonia (R00540, EC 3.5.5.1). Catalysed by nitrilase: CAQ16704_1151.
